Pectin degradation in Saccharothrix carnea

Class: Glycan metabolism. Proteins placed by automatic annotation (unreviewed entries).

Sub-pathway: 2-dehydro-3-deoxy-D-gluconate from pectin
Step 4 of 5: 5-dehydro-4-deoxy-D-glucuronate isomerase (EC 5.3.1.17). Genes: kduI (B0I31_104168, A0A2P8IBP5)
  5-dehydro-4-deoxy-D-glucuronate = 3-deoxy-D-glycero-2,5-hexodiulosonate [RHEA:23896]
